MapMan bin: Carbohydrate metabolism > nucleotide sugar biosynthesis
Species: Durio zibethinus
Database: MapMan bin assignment (PLAZA 5.0)
Identifier: 3.13
Parent bin: Carbohydrate metabolism
Child terms with annotated genes: Carbohydrate metabolism > nucleotide sugar biosynthesis > GDP-D-mannose biosynthesis (9); Carbohydrate metabolism > nucleotide sugar biosynthesis > GDP-L-fucose biosynthesis (5); Carbohydrate metabolism > nucleotide sugar biosynthesis > UDP-D-glucuronic acid biosynthesis (15); Carbohydrate metabolism > nucleotide sugar biosynthesis > UDP-D-galacturonic acid biosynthesis (12); Carbohydrate metabolism > nucleotide sugar biosynthesis > UDP-D-xylose biosynthesis (13); Carbohydrate metabolism > nucleotide sugar biosynthesis > nucleotide rhamnose biosynthesis (5); Carbohydrate metabolism > nucleotide sugar biosynthesis > UDP-L-arabinose biosynthesis (14); Carbohydrate metabolism > nucleotide sugar biosynthesis > UDP-D-glucose 4-epimerase (6); Carbohydrate metabolism > nucleotide sugar biosynthesis > UDP-N-acetylglucosamine biosynthesis (10)

Carbohydrate metabolism > nucleotide sugar biosynthesis > GDP-D-mannose biosynthesis (9):
Duzib168G1095, Duzib084G1053, Duzib170G0311, Duzib147G0415, Duzib106G1327, Duzib114G0381, Duzib068G0230, Duzib106G0509, Duzib205G1985

Carbohydrate metabolism > nucleotide sugar biosynthesis > GDP-L-fucose biosynthesis (5):
- Duzib147G0565
- Duzib264G0302
- Duzib187G0451
- Duzib138G0057
- Duzib168G1041

Carbohydrate metabolism > nucleotide sugar biosynthesis > UDP-D-glucuronic acid biosynthesis (15):
Duzib041G0311, Duzib068G0941, Duzib068G1471, Duzib084G0062, Duzib084G0593, Duzib093G0036, Duzib147G0164, Duzib150G0875, Duzib168G2400, Duzib187G0603, Duzib235G0894, Duzib251G0181, Duzib264G0389, Duzib264G0638, Duzib268G1399

Carbohydrate metabolism > nucleotide sugar biosynthesis > UDP-D-galacturonic acid biosynthesis (12):
- Duzib212G0769
- Duzib150G1191
- Duzib068G1275
- Duzib133G1076
- Duzib205G1987
- Duzib138G0010
- Duzib138G0575
- Duzib187G0752
- Duzib168G1404
- Duzib151G0865
- Duzib268G0321
- Duzib170G0396

Carbohydrate metabolism > nucleotide sugar biosynthesis > UDP-D-xylose biosynthesis (13):
Duzib052G0721, Duzib093G0442, Duzib106G1965, Duzib128G1244, Duzib133G1284, Duzib138G1329, Duzib150G1436, Duzib151G0838, Duzib168G0875, Duzib168G1771, Duzib170G0327, Duzib170G1010, Duzib211G0194

Carbohydrate metabolism > nucleotide sugar biosynthesis > nucleotide rhamnose biosynthesis (5):
Duzib213G0076 Duzib068G1224 Duzib147G0703 Duzib268G0150 Duzib084G1126

Carbohydrate metabolism > nucleotide sugar biosynthesis > UDP-L-arabinose biosynthesis (14):
Duzib068G0881 Duzib084G0656 Duzib106G2036 Duzib128G1867 Duzib133G0709 Duzib138G0558 Duzib160G0798 Duzib168G0110 Duzib177G0750 Duzib192G0040 Duzib205G0295 Duzib211G0059 Duzib235G0712 Duzib251G0770

Carbohydrate metabolism > nucleotide sugar biosynthesis > UDP-D-glucose 4-epimerase (6):
Duzib084G0919, Duzib205G1733, Duzib114G0338, Duzib068G0453, Duzib084G0275, Duzib205G1050

Carbohydrate metabolism > nucleotide sugar biosynthesis > UDP-N-acetylglucosamine biosynthesis (10):
- Duzib106G0894
- Duzib128G1866
- Duzib132G1257
- Duzib133G0510
- Duzib147G0966
- Duzib213G0438
- Duzib248G0257
- Duzib264G0097
- Duzib268G0384
- Duzib268G0828
